Terpenoid backbone biosynthesis - Pontibacillus chungwhensis
KEGG pathway pchu00900
Organism: Pontibacillus chungwhensis (Prokaryotes > Bacteria > Bacilli > Pontibacillus)
Projected from a reference pathway through KEGG orthologs, so not all of it need apply to this organism.
Class: Metabolism > Metabolism of terpenoids and polyketides

## C5 isoprenoid biosynthesis, non-mevalonate pathway (module M00096, complete in this genome)
1. D-Glyceraldehyde 3-phosphate + Pyruvate <=> 1-Deoxy-D-xylulose 5-phosphate. Pyruvate + D-Glyceraldehyde 3-phosphate <=> 1-Deoxy-D-xylulose 5-phosphate + CO2 (R05636, EC 2.2.1.7). Catalysed by 1-deoxy-D-xylulose-5-phosphate synthase: dxs (QNI29_14135).
2. 1-Deoxy-D-xylulose 5-phosphate => 2-C-Methyl-D-erythritol 4-phosphate. 2-C-Methyl-D-erythritol 4-phosphate + NADP+ <=> 1-Deoxy-D-xylulose 5-phosphate + NADPH + H+ (R05688, EC 1.1.1.267). Catalysed by 1-deoxy-D-xylulose-5-phosphate reductoisomerase: dxr (QNI29_10140).
3. 2-C-Methyl-D-erythritol 4-phosphate => 4-(Cytidine 5'-diphospho)-2-C-methyl-D-erythritol. 2-C-Methyl-D-erythritol 4-phosphate + CTP <=> 4-(Cytidine 5'-diphospho)-2-C-methyl-D-erythritol + Diphosphate (R05633, EC 2.7.7.60). Catalysed by 2-C-methyl-D-erythritol 4-phosphate cytidylyltransferase / 2-C-methyl-D-erythritol 2,4-cyclodiphosphate synthase: QNI29_00610.
4. 4-(Cytidine 5'-diphospho)-2-C-methyl-D-erythritol => 2-Phospho-4-(cytidine 5'-diphospho)-2-C-methyl-D-erythritol. 4-(Cytidine 5'-diphospho)-2-C-methyl-D-erythritol + ATP <=> 2-Phospho-4-(cytidine 5'-diphospho)-2-C-methyl-D-erythritol + ADP (R05634, EC 2.7.1.148). Catalysed by 4-diphosphocytidyl-2-C-methyl-D-erythritol kinase: ispE (QNI29_00325).
5. 2-Phospho-4-(cytidine 5'-diphospho)-2-C-methyl-D-erythritol => 2-C-Methyl-D-erythritol 2,4-cyclodiphosphate. 2-Phospho-4-(cytidine 5'-diphospho)-2-C-methyl-D-erythritol <=> 2-C-Methyl-D-erythritol 2,4-cyclodiphosphate + CMP (R05637, EC 4.6.1.12). Catalysed by 2-C-methyl-D-erythritol 4-phosphate cytidylyltransferase / 2-C-methyl-D-erythritol 2,4-cyclodiphosphate synthase: QNI29_00610.
6. 2-C-Methyl-D-erythritol 2,4-cyclodiphosphate => 1-Hydroxy-2-methyl-2-butenyl 4-diphosphate. 2-C-Methyl-D-erythritol 2,4-cyclodiphosphate + 2 Reduced ferredoxin <=> 1-Hydroxy-2-methyl-2-butenyl 4-diphosphate + H2O + 2 Oxidized ferredoxin (R08689, EC 1.17.7.1). Catalysed by (E)-4-hydroxy-3-methylbut-2-enyl-diphosphate synthase: ispG (QNI29_14585). Alternatively: 1-Hydroxy-2-methyl-2-butenyl 4-diphosphate + H2O + Oxidized flavodoxin <=> 2-C-Methyl-D-erythritol 2,4-cyclodiphosphate + Reduced flavodoxin (R10859, EC 1.17.7.3). Catalysed by (E)-4-hydroxy-3-methylbut-2-enyl-diphosphate synthase: ispG.
7. 1-Hydroxy-2-methyl-2-butenyl 4-diphosphate => Isopentenyl diphosphate. 1-Hydroxy-2-methyl-2-butenyl 4-diphosphate + 2 Reduced ferredoxin + 2 H+ <=> Isopentenyl diphosphate + 2 Oxidized ferredoxin + H2O (R05884, EC 1.17.7.4). Catalysed by 4-hydroxy-3-methylbut-2-en-1-yl diphosphate reductase: QNI29_14615.
8. Isopentenyl diphosphate <=> Dimethylallyl diphosphate (R01123, EC 5.3.3.2). Catalysed by isopentenyl-diphosphate Delta-isomerase: fni (QNI29_11620).

## C10-C20 isoprenoid biosynthesis, bacteria (module M00364, complete in this genome)
1. Dimethylallyl diphosphate + Isopentenyl diphosphate => Geranyl diphosphate. Dimethylallyl diphosphate + Isopentenyl diphosphate <=> Diphosphate + Geranyl diphosphate (R01658, EC 2.5.1.1). Catalysed by geranylgeranyl diphosphate synthase, type II: QNI29_14145.
2. Geranyl diphosphate + Isopentenyl diphosphate => trans,trans-Farnesyl diphosphate. Geranyl diphosphate + Isopentenyl diphosphate <=> Diphosphate + trans,trans-Farnesyl diphosphate (R02003, EC 2.5.1.10). Catalysed by geranylgeranyl diphosphate synthase, type II: QNI29_14145.
3. trans,trans-Farnesyl diphosphate + Isopentenyl diphosphate => Geranylgeranyl diphosphate. trans,trans-Farnesyl diphosphate + Isopentenyl diphosphate <=> Diphosphate + Geranylgeranyl diphosphate (R02061, EC 2.5.1.29). Catalysed by geranylgeranyl diphosphate synthase, type II: QNI29_14145.

## Further reactions
Acetyl-CoA <=> Acetoacetyl-CoA. 2 Acetyl-CoA <=> CoA + Acetoacetyl-CoA (R00238, EC 2.3.1.9). Catalysed by acetyl-CoA C-acetyltransferase: QNI29_04240, QNI29_19640.
1-Hydroxy-2-methyl-2-butenyl 4-diphosphate => Dimethylallyl diphosphate. Dimethylallyl diphosphate + 2 Oxidized ferredoxin + H2O <=> 1-Hydroxy-2-methyl-2-butenyl 4-diphosphate + 2 Reduced ferredoxin + 2 H+ (R08210, EC 1.17.7.4). Catalysed by 4-hydroxy-3-methylbut-2-en-1-yl diphosphate reductase: QNI29_14615.
trans,trans-Farnesyl diphosphate => di-trans,poly-cis-Undecaprenyl diphosphate. trans,trans-Farnesyl diphosphate + 8 Isopentenyl diphosphate <=> di-trans,poly-cis-Undecaprenyl diphosphate + 8 Diphosphate (R06447, EC 2.5.1.31). Catalysed by undecaprenyl diphosphate synthase: QNI29_10130.
trans,trans-Farnesyl diphosphate => all-trans-Heptaprenyl diphosphate. trans,trans-Farnesyl diphosphate + 4 Isopentenyl diphosphate <=> all-trans-Heptaprenyl diphosphate + 4 Diphosphate (R09247, EC 2.5.1.30). Catalysed by heptaprenyl diphosphate synthase component 1: QNI29_11555; heptaprenyl diphosphate synthase component 2: hepT (QNI29_11545).

## Modules complete in this genome
C10-C20 isoprenoid biosynthesis, bacteria (M00364)
C5 isoprenoid biosynthesis, non-mevalonate pathway (M00096)
